# Chromatin organisation > post-translational histone modification > histone deacetylation

Organism: Solanum lycopersicum
Source: MapMan bin assignment (PLAZA 5.0)

Chromatin organisation > post-translational histone modification > histone deacetylation > HD1 histone deacetylase family (24):
- HDA1 (histone deacetylase 1)
- HDA3 (histone deacetylase)
- LOC101245846 (uncharacterized LOC101245846)
- LOC101249354 (uncharacterized LOC101249354)
- LOC101251499 (histone deacetylase 14, chloroplastic)
- LOC101251648 (histone deacetylase 9)
- LOC101252312 (uncharacterized LOC101252312)
- LOC101253486 (paired amphipathic helix protein Sin3-like 4)
- LOC101256079 (histone deacetylase 5)
- LOC101256864 (histone deacetylase 6-like)
- LOC101257380 (histone deacetylase 8)
- LOC101260232 (histone deacetylase complex subunit SAP18)
- LOC101260413 (histone deacetylase 15)
- LOC101261776 (paired amphipathic helix protein Sin3-like 2)
- LOC101264278 (paired amphipathic helix protein Sin3-like 2)
- LOC101267804 (WD40 repeat-containing protein HOS15)
- Solyc04g049120.4
- Solyc05g014460.3
- Solyc08g065350.4
- Solyc12g049100.3
- Solyc12g088540.3
- Solyc12g088570.3
- Solyc12g088620.2
- Solyc12g088630.2

Chromatin organisation > post-translational histone modification > histone deacetylation > HD2 histone deacetylase (1):
- LOC101244607 (histone deacetylase HDT1)

Chromatin organisation > post-translational histone modification > histone deacetylation > SIRTUIN histone deacetylase (2):
LOC101258940, LOC101251202

Identifier: 12.3.2
Parent bin: Chromatin organisation > post-translational histone modification
Child terms with annotated genes: Chromatin organisation > post-translational histone modification > histone deacetylation > HD1 histone deacetylase family (24); Chromatin organisation > post-translational histone modification > histone deacetylation > HD2 histone deacetylase (1); Chromatin organisation > post-translational histone modification > histone deacetylation > SIRTUIN histone deacetylase (2)
